Leading strand synthesis

Organism: Setaria viridis
Source: Plant Reactome R-SVI-9675815

Inferred computationally, by protein orthology, from the curated rice pathway; names of forms and residue numbers follow that pathway's proteins.

Parent pathway: DNA strand Elongation

Steps in order:

(1) Binding of RFC
Equation: RNA primer:origin duplex:DNA primer + RFC heteropentamer → RFC heteropentamer:RNA primer:DNA primer:origin duplex
Takes place in: nucleoplasm
Where:
  RNA primer:origin duplex:DNA primer = complex of DNA primer, RNA primer:origin duplex:DNA polymerase alpha:primase complex
  RNA primer:origin duplex:DNA polymerase alpha:primase complex = complex of RNA primer, origin of replication, DNA polymerase alpha:primase
  DNA polymerase alpha:primase = complex of LOC117857704, LOC117850652, LOC117865817, Ghost homologue of POLA4
  RFC heteropentamer = complex of LOC117833304, LOC117862437, LOC117839878, LOC117862588, LOC117840941
  RFC heteropentamer:RNA primer:DNA primer:origin duplex = complex of RFC heteropentamer, RNA primer:origin duplex:DNA primer
Follows, from another pathway: Synthesis of 20 nucelotide primer at origin (in DNA replication Initiation)
Next: step 2

(2) Formation of sliding clamp
Equation: RFC heteropentamer:RNA primer:DNA primer:origin duplex + PCNA homotrimer + ATP → ADP + RFC heteropentamer:RNA primer:DNA primer:origin duplex:PCNA homotrimer
Takes place in: nucleoplasm
Where:
  PCNA homotrimer = complex of 3 LOC117841457
  RFC heteropentamer:RNA primer:DNA primer:origin duplex:PCNA homotrimer = complex of RFC heteropentamer, RNA primer:origin duplex:DNA primer, PCNA homotrimer
Next: step 3

(3) Dissociation of RFC after sliding clamp formation
Equation: RFC heteropentamer:RNA primer:DNA primer:origin duplex:PCNA homotrimer → RFC heteropentamer + RNA primer:DNA primer:origin duplex:PCNA homotrimer
Takes place in: nucleoplasm
Where:
  RNA primer:DNA primer:origin duplex:PCNA homotrimer = complex of RNA primer:origin duplex:DNA primer, PCNA homotrimer
Next: step 4

(4) Formation of Processive complex
Equation: RNA primer:DNA primer:origin duplex:PCNA homotrimer + DNA polymerase delta tetramer → Processive complex
Takes place in: nucleoplasm
Where:
  DNA polymerase delta tetramer = complex of LOC117833023, LOC117839294, LOC117858224, Ghost homologue of POLD4
  Processive complex = complex of DNA polymerase delta tetramer, RNA primer:DNA primer:origin duplex:PCNA homotrimer
Leads on, in another pathway, to: Formation of Okazaki fragments (in Lagging strand synthesis)

Genes (12): LOC117833023, LOC117833304, LOC117839294, LOC117839878, LOC117840941, LOC117841457, LOC117850652, LOC117857704, LOC117858224, LOC117862437, LOC117862588, LOC117865817